Organism: Lentzea aerocolonigenes. Proteins placed by automatic annotation (unreviewed entries).

Sub-pathway: FAD from FMN
Step 1 of 1: FAD synthase (EC 2.7.7.2); riboflavin kinase (EC 2.7.1.26). Genes: UK23_47515 (A0A0F0GEX8)
  FMN + ATP + H(+) = FAD + diphosphate [RHEA:17237]
  riboflavin + ATP = FMN + ADP + H(+) [RHEA:14357]

Pathway: FAD biosynthesis (cofactor biosynthesis) in Lentzea aerocolonigenes.
